Organism: Elaeis guineensis
Source: MapMan bin assignment (PLAZA 5.0)

Reverse transcriptase protein component TERT (1):
p5.00_sc00248_p0002

Associated component POT (2):
p5.00_sc00019_p0235, p5.00_sc00008_p0088

Associated TERT:POT-interacting component ARM (1):
p5.00_sc00068_p0108

MapMan bin: Cell cycle organisation > DNA replication > telomere replication > telomerase ribonucleoprotein complex
Identifier: 13.2.5.1
Parent bin: Cell cycle organisation > DNA replication > telomere replication
Child terms with annotated genes: Cell cycle organisation > DNA replication > telomere replication > telomerase ribonucleoprotein complex > reverse transcriptase protein component TERT (1); Cell cycle organisation > DNA replication > telomere replication > telomerase ribonucleoprotein complex > associated component POT (2); Cell cycle organisation > DNA replication > telomere replication > telomerase ribonucleoprotein complex > associated TERT:POT-interacting component ARM (1)
